Chromatin organisation > post-translational histone modification > histone phosphorylation
Magnolia biondii, MapMan bin assignment (PLAZA 5.0)

Identifier: 12.3.5
Parent bin: Chromatin organisation > post-translational histone modification
Child terms with annotated genes: Chromatin organisation > post-translational histone modification > histone phosphorylation > protein kinase (AURORA) (3); Chromatin organisation > post-translational histone modification > histone phosphorylation > protein kinase (MLK) (2); Chromatin organisation > post-translational histone modification > histone phosphorylation > protein kinase (Haspin) (1)

Chromatin organisation > post-translational histone modification > histone phosphorylation > protein kinase (AURORA) (3):
MBI04_g04805_MAGBIO, MBI04_g06990_MAGBIO, MBI12_g37713_MAGBIO

Chromatin organisation > post-translational histone modification > histone phosphorylation > protein kinase (MLK) (2):
MBI04_g08937_MAGBIO, MBI04_g06591_MAGBIO

Chromatin organisation > post-translational histone modification > histone phosphorylation > protein kinase (Haspin) (1):
MBI19_g32730_MAGBIO
